One subsystem of EMBL GEMs Sulfitobacter noctilucicola NB 77, a genome-scale metabolic model of Sulfitobacter noctilucicola NB 77: 3 reactions and 6 genes.
The model file names no subsystems; reactions are grouped by the subsystem or pathway that their identifiers have in BiGG, VMH, KEGG or MetaCyc, so a group may be only a fragment of its pathway.

reaction | equation | compartment | EC | gene rule | PMID
Phenylacetyl-CoA oxygenase/reductase | H2 + O2 + Phenylacetyl-CoA → 1,2-Dihydroxy-1,2-dihydrophenylacetyl-CoA | cytosol | - | WP_025055189.1 and WP_025055190.1 and WP_025055192.1 and WP_025055193.1 and WP_037969111.1 | -
L-Phenylalanine carboxy-lyase | H+ + L-Phenylalanine → CO2 + Phenethylamine | cytosol | 4.1.1.53 | WP_025055387.1 | -
Phenethylamine oxidase | H2O + O2 + Phenethylamine → Hydrogen peroxide + Ammonium + Phenylacetaldehyde | cytosol | 1.4.3.6 | - | -

Genes: WP_025055189.1, WP_025055190.1, WP_025055192.1, WP_025055193.1, WP_037969111.1, WP_025055387.1

Subsystem: Phenylalanine metabolism